Alpha-ribazole biosynthesis in Pseudomonas berkeleyensis

Class: Nucleoside biosynthesis. Proteins placed by automatic annotation (unreviewed entries).

Sub-pathway: alpha-ribazole from 5,6-dimethylbenzimidazole
Step 1 of 2: nicotinate-nucleotide--dimethylbenzimidazole phosphoribosyltransferase (EC 2.4.2.21). Genes: cobT (HS968_10535, A0A7G5DUN7)
  5,6-dimethylbenzimidazole + nicotinate beta-D-ribonucleotide = alpha-ribazole 5'-phosphate + nicotinate + H(+) [RHEA:11196]
